Exopolysaccharide biosynthesis - Novacetimonas hansenii
KEGG pathway kha00543
Organism: Novacetimonas hansenii (Prokaryotes > Bacteria > Alphaproteobacteria > Novacetimonas)
The steps and any description are KEGG's general ones. This genome's genes are matched to them by orthology.
Class: Metabolism > Glycan biosynthesis and metabolism

Genes
* IFJ82_13065: MBOAT family protein [K19294]
* cysE (IFJ82_13430): serine O-acetyltransferase [K00640; EC 2.3.1.30]
